AMP biosynthesis via salvage pathway in Rhodococcus koreensis

Class: Purine metabolism. Proteins placed by automatic annotation (unreviewed entries).

Sub-pathway: AMP from ADP
Step 1 of 1: adenylate kinase (EC 2.7.4.3). Genes: adk (SAMN04490239_2715, A0A1H4PET3), adk (SAMN04490239_4468, A0A1H4TCH8)
  AMP + ATP = 2 ADP [RHEA:12973]

Sub-pathway: AMP from adenine
Step 1 of 1: adenine phosphoribosyltransferase (EC 2.4.2.7). Genes: apt (SAMN04490239_1988, A0A1H4MWI4)
  AMP + diphosphate = 5-phospho-alpha-D-ribose 1-diphosphate + adenine [RHEA:16609]
